A KEGG organism pathway
Organism: Arthrobacter koreensis (Prokaryotes > Bacteria > Actinomycetota > Arthrobacter)
Derived from the reference map by orthology, which does not show that the pathway is active here.
Only part of this genome's gene assignments is listed here.

Reaction sequence 1:
1) L-Serine <=> O-Acetyl-L-serine. L-Serine + Acetyl-CoA <=> O-Acetyl-L-serine + CoA (R00586, EC 2.3.1.30). Catalysed by serine O-acetyltransferase: cysE (N9A08_09805).
2) O-Acetyl-L-serine + Hydrogen sulfide => L-Cysteine. O-Acetyl-L-serine + Hydrogen sulfide <=> L-Cysteine + Acetate (R00897, EC 2.5.1.47). Catalysed by cysteine synthase: cysK (N9A08_09800).

Reaction sequence 2 (genes listed for only part of it):
1) L-Methionine => S-Adenosyl-L-methionine. Orthophosphate + Diphosphate + S-Adenosyl-L-methionine <=> ATP + L-Methionine + H2O (R00177, EC 2.5.1.6). Catalysed by S-adenosylmethionine synthetase: metK (N9A08_08765).
2) S-Adenosyl-L-methionine => S-Adenosyl-L-homocysteine. Reaction R04858.
3) S-Adenosyl-L-homocysteine => L-Homocysteine. S-Adenosyl-L-homocysteine + H2O <=> Adenosine + L-Homocysteine (R00192, EC 3.13.2.1). Catalysed by adenosylhomocysteinase: ahcY (N9A08_04900).
4) L-Serine + L-Homocysteine => L-Cystathionine. Reaction R01290.

Further reactions:
4-Phospho-L-aspartate => L-Aspartate 4-semialdehyde. L-Aspartate 4-semialdehyde + Orthophosphate + NADP+ <=> 4-Phospho-L-aspartate + NADPH + H+ (R02291, EC 1.2.1.11). Catalysed by aspartate-semialdehyde dehydrogenase: asd (N9A08_12585).
O-Succinyl-L-homoserine => L-Cystathionine. O-Succinyl-L-homoserine + L-Cysteine <=> L-Cystathionine + Succinate (R03260, EC 2.5.1.48). Catalysed by cystathionine gamma-synthase: N9A08_12695.
L-Homoserine => O-Phospho-L-homoserine. ATP + L-Homoserine <=> ADP + O-Phospho-L-homoserine (R01771, EC 2.7.1.39). Catalysed by homoserine kinase: thrB (N9A08_10745).
O-Acetyl-L-homoserine => L-Homocysteine. O-Acetyl-L-homoserine + Thiosulfate + Thioredoxin + H+ <=> L-Homocysteine + Sulfite + Thioredoxin disulfide + Acetate (R02026). Catalysed by cystathionine gamma-synthase: N9A08_12695.
O-Acetyl-L-homoserine => L-Cystathionine. O-Acetyl-L-homoserine + L-Cysteine <=> L-Cystathionine + Acetate (R03217, EC 2.5.1.48). Catalysed by cystathionine gamma-synthase: N9A08_12695.
O-Succinyl-L-homoserine => 2-Oxobutanoate. O-Succinyl-L-homoserine + H2O <=> 2-Oxobutanoate + Succinate + Ammonia (R00999, EC 2.5.1.48). Catalysed by cystathionine gamma-synthase: N9A08_12695.
2-Oxobutanoate <=> (S)-2-Aminobutanoate. (S)-2-Aminobutanoate + 2-Oxoglutarate <=> 2-Oxobutanoate + L-Glutamate (R10991, EC 2.6.1.42). Catalysed by branched-chain amino acid aminotransferase: N9A08_10255.
O-Succinyl-L-homoserine => L-Homocysteine. O-Succinyl-L-homoserine + Hydrogen sulfide <=> L-Homocysteine + Succinate (R01288, EC 2.5.1.48). Catalysed by cystathionine gamma-synthase: N9A08_12695.
3-Sulfino-L-alanine => 3-Sulfinylpyruvate. 3-Sulfino-L-alanine + 2-Oxoglutarate <=> 3-Sulfinylpyruvate + L-Glutamate (R02619, EC 2.6.1.1). Catalysed by aspartate aminotransferase: N9A08_05945, N9A08_12485.
Mercaptopyruvate => Pyruvate. Mercaptopyruvate + Thioredoxin <=> Hydrogen sulfide + Pyruvate + Thioredoxin disulfide (R03105, EC 2.8.1.2). Catalysed by thiosulfate/3-mercaptopyruvate sulfurtransferase: N9A08_10830.
L-Cysteine <=> Mercaptopyruvate. L-Cysteine + 2-Oxoglutarate <=> Mercaptopyruvate + Glutamate (R00896, EC 2.6.1.1). Catalysed by aspartate aminotransferase: N9A08_05945, N9A08_12485.
L-Cysteate <=> 3-Sulfopyruvate. L-Cysteate + 2-Oxoglutarate <=> 3-Sulfopyruvate + L-Glutamate (R02433, EC 2.6.1.1). Catalysed by aspartate aminotransferase: N9A08_05945, N9A08_12485.
O-Phospho-L-serine <=> 3-Phosphonooxypyruvate. O-Phospho-L-serine + 2-Oxoglutarate <=> 3-Phosphonooxypyruvate + L-Glutamate (R04173, EC 2.6.1.52). Catalysed by phosphoserine aminotransferase: serC (N9A08_02985).
3-Phosphonooxypyruvate <=> 3-Phospho-D-glycerate. 3-Phospho-D-glycerate + NAD+ <=> 3-Phosphonooxypyruvate + NADH + H+ (R01513, EC 1.1.1.95). Catalysed by D-3-phosphoglycerate dehydrogenase / 2-oxoglutarate reductase: serA (N9A08_10305).
O-Phospho-L-serine => L-Cysteine. O-Phospho-L-serine + Hydrogen sulfide <=> L-Cysteine + Orthophosphate (R07274, EC 2.5.1.47). Catalysed by cysteine synthase: cysK.

The pathway described above: Cysteine and methionine metabolism - Arthrobacter koreensis
KEGG pathway ako00270
Class: Metabolism > Amino acid metabolism

Modules complete in this genome:
Cysteine biosynthesis, serine => cysteine (M00021)
